Pathway: Pyrimidine metabolism - Halorarum halophilum
KEGG pathway halg00240
Organism: Halorarum halophilum (Prokaryotes > Archaea > Methanobacteriota > Halorarum)
Derived from the reference map by orthology, which does not show that the pathway is active here.
Class: Metabolism > Nucleotide metabolism

De novo pyrimidine biosynthesis, glutamine (+ PRPP) => UMP (module M00051, complete in this genome)
1) L-Glutamine => Carbamoyl phosphate. 2 ATP + L-Glutamine + HCO3- + H2O <=> 2 ADP + Orthophosphate + L-Glutamate + Carbamoyl phosphate (R00575, EC 6.3.5.5). Catalysed by carbamoyl-phosphate synthase large subunit: carB (HUG10_01325); carbamoyl-phosphate synthase small subunit: carA (HUG10_09310).
2) Carbamoyl phosphate => N-Carbamoyl-L-aspartate. Carbamoyl phosphate + L-Aspartate <=> Orthophosphate + N-Carbamoyl-L-aspartate (R01397, EC 2.1.3.2). Catalysed by aspartate carbamoyltransferase catalytic subunit: pyrB (HUG10_07785); aspartate carbamoyltransferase regulatory subunit: HUG10_07780.
3) N-Carbamoyl-L-aspartate <=> (S)-Dihydroorotate. (S)-Dihydroorotate + H2O <=> N-Carbamoyl-L-aspartate (R01993, EC 3.5.2.3). Catalysed by dihydroorotase: HUG10_11295.
4) (S)-Dihydroorotate <=> Orotate. (S)-Dihydroorotate + Quinone <=> Orotate + Hydroquinone (R01868, EC 1.3.5.2). Catalysed by dihydroorotate dehydrogenase: HUG10_12090.
5) Orotate + 5-Phospho-alpha-D-ribose 1-diphosphate <=> Orotidine 5'-phosphate. Orotidine 5'-phosphate + Diphosphate <=> Orotate + 5-Phospho-alpha-D-ribose 1-diphosphate (R01870, EC 2.4.2.10). Catalysed by orotate phosphoribosyltransferase: HUG10_18105.
6) Orotidine 5'-phosphate => UMP. Orotidine 5'-phosphate <=> UMP + CO2 (R00965, EC 4.1.1.23). Catalysed by orotidine-5'-phosphate decarboxylase: pyrF (HUG10_00535).

Pyrimidine ribonucleotide biosynthesis, UMP => UDP/UTP,CDP/CTP (module M00052, complete in this genome)
1) UMP <=> UDP. ATP + UMP <=> ADP + UDP (R00158, EC 2.7.4.22). Catalysed by uridylate kinase: HUG10_10480.
2) UDP <=> UTP. ATP + UDP <=> ADP + UTP (R00156, EC 2.7.4.6). Catalysed by nucleoside-diphosphate kinase: ndk (HUG10_03155).
3) UTP => CTP. ATP + UTP + Ammonia <=> ADP + Orthophosphate + CTP (R00571, EC 6.3.4.2). Catalysed by CTP synthase: HUG10_08950. Alternatively: ATP + UTP + L-Glutamine + H2O <=> ADP + Orthophosphate + CTP + L-Glutamate (R00573, EC 6.3.4.2). Catalysed by CTP synthase: HUG10_08950.
4) CTP <=> CDP. ATP + CDP <=> ADP + CTP (R00570, EC 2.7.4.6). Catalysed by nucleoside-diphosphate kinase: ndk.

Pyrimidine deoxyribonucleotide biosynthesis, UDP => dTTP (module M00938, partly present)
1) UDP => dUDP. dUDP + Thioredoxin disulfide + H2O <=> Thioredoxin + UDP (R02018, EC 1.17.4.1). Catalysed by ribonucleoside-diphosphate reductase alpha chain: HUG10_21490, HUG10_09870.
2) dUDP <=> dUTP. ATP + dUDP <=> ADP + dUTP (R02331, EC 2.7.4.6). Catalysed by nucleoside-diphosphate kinase: ndk.
3) dUTP => dUMP. dUTP + H2O <=> dUMP + Diphosphate (R02100, EC 3.6.1.23). Catalysed by dUTP diphosphatase: HUG10_10675.
4) dUMP => dTMP. dUMP + 5,10-Methylenetetrahydrofolate <=> Dihydrofolate + dTMP (R02101, EC 2.1.1.45). Catalysed by thymidylate synthase: thyA (HUG10_04955). Alternatively: 5,10-Methylenetetrahydrofolate + dUMP + NADPH + H+ <=> Tetrahydrofolate + dTMP + NADP+ (R06613, EC 2.1.1.148). Catalysed by thymidylate synthase (FAD): thyX (HUG10_21390).
5) dTMP => dTDP. ATP + dTMP <=> ADP + dTDP (R02094, EC 2.7.4.9). Catalysed by dTMP kinase: HUG10_09745.
6) dTDP <=> dTTP. ATP + dTDP <=> ADP + dTTP (R02093, EC 2.7.4.6). Catalysed by nucleoside-diphosphate kinase: ndk.

Deoxyribonucleotide biosynthesis, ADP/GDP/CDP/UDP => dATP/dGTP/dCTP/dUTP (module M00053, partly present)
1) ADP => dADP. dADP + Thioredoxin disulfide + H2O <=> Thioredoxin + ADP (R02017, EC 1.17.4.1). Catalysed by ribonucleoside-diphosphate reductase alpha chain: HUG10_21490, HUG10_09870.
2) dADP => dATP. ATP + dADP <=> ADP + dATP (R01137, EC 2.7.4.6). Catalysed by nucleoside-diphosphate kinase: ndk.
3) New starting compound: GDP => dGDP. dGDP + Thioredoxin disulfide + H2O <=> GDP + Thioredoxin (R02019, EC 1.17.4.1). Catalysed by ribonucleoside-diphosphate reductase alpha chain: HUG10_21490, HUG10_09870.
4) dGDP => dGTP. ATP + dGDP <=> ADP + dGTP (R01857, EC 2.7.4.6). Catalysed by nucleoside-diphosphate kinase: ndk.
5) New starting compound: CDP => dCDP. dCDP + Thioredoxin disulfide + H2O <=> Thioredoxin + CDP (R02024, EC 1.17.4.1). Catalysed by ribonucleoside-diphosphate reductase alpha chain: HUG10_21490, HUG10_09870.
6) dCDP <=> dCTP. ATP + dCDP <=> ADP + dCTP (R02326, EC 2.7.4.6). Catalysed by nucleoside-diphosphate kinase: ndk.
7) New starting compound: UDP => dUDP. Reaction R02018 (HUG10_21490, HUG10_09870), as in step 1 of module M00938.
8) dUDP <=> dUTP. Reaction R02331 (ndk), as in step 2 of module M00938.

Further reactions
3-Ureidopropionate => beta-Alanine. 3-Ureidopropionate + H2O <=> beta-Alanine + CO2 + Ammonia (R00905, EC 3.5.1.6). Catalysed by beta-ureidopropionase / N-carbamoyl-L-amino-acid hydrolase: HUG10_03865, HUG10_14415, HUG10_15620.
(R)-3-Ureidoisobutyrate => (R)-3-Amino-2-methylpropanoate. (R)-3-Ureidoisobutyrate + H2O <=> (R)-3-Amino-2-methylpropanoate + CO2 + Ammonia (R04666, EC 3.5.1.6). Catalysed by beta-ureidopropionase / N-carbamoyl-L-amino-acid hydrolase: HUG10_03865, HUG10_14415, HUG10_15620.
Uracil => UMP. UMP + Diphosphate <=> Uracil + 5-Phospho-alpha-D-ribose 1-diphosphate (R00966, EC 2.4.2.9). Catalysed by uracil phosphoribosyltransferase: upp (HUG10_13205).
UMP => Uridine. UMP + H2O <=> Uridine + Orthophosphate (R00963, EC 3.1.3.5). Catalysed by 5'-nucleotidase: HUG10_03645; 5'/3'-nucleotidase: HUG10_06285, surE (HUG10_11825).
Uridine => UMP. ATP + Uridine <=> ADP + UMP (R00964, EC 2.7.1.48). Catalysed by uridine kinase: udk (HUG10_04330).
Uridine => UMP. UTP + Uridine <=> UDP + UMP (R00967). Catalysed by uridine kinase: udk.
Uridine => UMP. GTP + Uridine <=> GDP + UMP (R00968, EC 2.7.1.48). Catalysed by uridine kinase: udk.
Uridine => UMP. ITP + Uridine <=> IDP + UMP (R00970). Catalysed by uridine kinase: udk.
Uridine <=> Uracil. Uridine + Orthophosphate <=> Uracil + alpha-D-Ribose 1-phosphate (R01876, EC 2.4.2.3). Catalysed by uridine phosphorylase: HUG10_05400.
Uridine => UMP. dGTP + Uridine <=> dGDP + UMP (R01880). Catalysed by uridine kinase: udk.
Uridine => UMP. dTTP + Uridine <=> dTDP + UMP (R02097). Catalysed by uridine kinase: udk.
Uridine => UMP. dCTP + Uridine <=> dCDP + UMP (R02327). Catalysed by uridine kinase: udk.
Uridine => UMP. dUTP + Uridine <=> dUDP + UMP (R02332). Catalysed by uridine kinase: udk.
dUMP => dUDP. ATP + dUMP <=> ADP + dUDP (R02098, EC 2.7.4.9). Catalysed by dTMP kinase: HUG10_09745.
dUMP => Deoxyuridine. dUMP + H2O <=> Deoxyuridine + Orthophosphate (R02102, EC 3.1.3.5). Catalysed by 5'-nucleotidase: HUG10_03645; 5'/3'-nucleotidase: HUG10_06285, surE.
Deoxyuridine => dUMP. ATP + Deoxyuridine <=> ADP + dUMP (R02099, EC 2.7.1.21). Catalysed by thymidine kinase: HUG10_03815.
Deoxyuridine <=> Uracil. Deoxyuridine + Orthophosphate <=> Uracil + 2-Deoxy-D-ribose 1-phosphate (R02484, EC 2.4.2.3). Catalysed by uridine phosphorylase: HUG10_05400.
dTMP => Thymidine. dTMP + H2O <=> Thymidine + Orthophosphate (R01569, EC 3.1.3.5). Catalysed by 5'-nucleotidase: HUG10_03645; 5'/3'-nucleotidase: HUG10_06285, surE.
Thymidine => dTMP. ATP + Thymidine <=> ADP + dTMP (R01567, EC 2.7.1.21). Catalysed by thymidine kinase: HUG10_03815.
Cytidine => CMP. ATP + Cytidine <=> ADP + CMP (R00513, EC 2.7.1.48). Catalysed by uridine kinase: udk.
CMP => Cytidine. CMP + H2O <=> Cytidine + Orthophosphate (R00511, EC 3.1.3.5). Catalysed by 5'-nucleotidase: HUG10_03645; 5'/3'-nucleotidase: HUG10_06285, surE.
Cytidine => CMP. UTP + Cytidine <=> UDP + CMP (R00516). Catalysed by uridine kinase: udk.
CMP <=> CDP. ATP + CMP <=> ADP + CDP (R00512, EC 2.7.4.25). Catalysed by CMP/dCMP kinase: HUG10_09140.
dCMP => Deoxycytidine. dCMP + H2O <=> Deoxycytidine + Orthophosphate (R01664, EC 3.1.3.5). Catalysed by 5'-nucleotidase: HUG10_03645; 5'/3'-nucleotidase: HUG10_06285, surE.
dCMP <=> dCDP. ATP + dCMP <=> ADP + dCDP (R01665, EC 2.7.4.25). Catalysed by CMP/dCMP kinase: HUG10_09140.
2'-Deoxy-5-hydroxymethylcytidine-5'-diphosphate => 2'-Deoxy-5-hydroxymethylcytidine-5'-triphosphate. 2'-Deoxy-5-hydroxymethylcytidine-5'-diphosphate + ATP <=> 2'-Deoxy-5-hydroxymethylcytidine-5'-triphosphate + ADP (R00139, EC 2.7.4.6). Catalysed by nucleoside-diphosphate kinase: ndk.
Deoxycytidine => Deoxyuridine. Deoxycytidine + H2O <=> Deoxyuridine + Ammonia (R02485, EC 3.5.4.5). Catalysed by cytidine deaminase: cdd (HUG10_05395).
dCTP => dUTP. dCTP + H2O <=> dUTP + Ammonia (R02325, EC 3.5.4.13). Catalysed by dCTP deaminase: HUG10_20740, HUG10_14950.
Cytidine => CMP. GTP + Cytidine <=> GDP + CMP (R00517, EC 2.7.1.48). Catalysed by uridine kinase: udk.
Cytidine => CMP. dATP + Cytidine <=> dADP + CMP (R01548). Catalysed by uridine kinase: udk.
Cytidine => Uridine. Cytidine + H2O <=> Uridine + Ammonia (R01878, EC 3.5.4.5). Catalysed by cytidine deaminase: cdd.
Cytidine => CMP. dGTP + Cytidine <=> dGDP + CMP (R02091). Catalysed by uridine kinase: udk.
Cytidine => CMP. dCTP + Cytidine <=> dCDP + CMP (R02371). Catalysed by uridine kinase: udk.
Cytidine => CMP. dUTP + Cytidine <=> dUDP + CMP (R02372). Catalysed by uridine kinase: udk.
3'-UMP => Uridine. 3'-UMP + H2O <=> Uridine + Orthophosphate (R01877, EC 3.1.3.6). Catalysed by 5'/3'-nucleotidase: HUG10_06285, surE.
3'-CMP => Cytidine. 3'-CMP + H2O <=> Cytidine + Orthophosphate (R02370, EC 3.1.3.6). Catalysed by 5'/3'-nucleotidase: HUG10_06285, surE.

Modules complete in this genome
De novo pyrimidine biosynthesis, glutamine (+ PRPP) => UMP (M00051)
Pyrimidine ribonucleotide biosynthesis, UMP => UDP/UTP,CDP/CTP (M00052)
Pentose bisphosphate pathway (nucleoside degradation), archaea, nucleoside/NMP => 3-PGA/glycerone phosphate (M00968)
